Organism: Glycine soja. Proteins placed by automatic annotation (unreviewed entries).

Sub-pathway: glutaryl-CoA from L-lysine
Step 6 of 6: dihydrolipoyllysine-residue succinyltransferase (EC 2.3.1.61). Genes: D0Y65_037449 (A0A445H0E3), D0Y65_005432 (A0A445LVQ2)
  N(6)-[(R)-dihydrolipoyl]-L-lysyl-[protein] + succinyl-CoA = N(6)-[(R)-S(8)-succinyldihydrolipoyl]-L-lysyl-[protein] + CoA [RHEA:15213]

Not placed at a step:
Other members. Genes: D0Y65_044860 (A0A445G1R7)

Pathway: L-lysine degradation via saccharopine pathway (amino-acid degradation) in Glycine soja.
